Transport, extracellular in Bizionia argentinensis JUB59
Subsystem of EMBL GEMs Bizionia argentinensis JUB59, a genome-scale metabolic model of Bizionia argentinensis JUB59. It holds 30 reactions and 14 genes.
The model file names no subsystems; reactions are grouped by the subsystem or pathway that their identifiers have in BiGG, VMH, KEGG or MetaCyc, so a group may be only a fragment of its pathway.

reaction | equation | compartment | EC | gene rule | PMID
ABUTt2r: 4 aminobutyrate reversible transport in via proton symport | 4-Aminobutanoate [extracellular space] + H+ [extracellular space] <-> 4-Aminobutanoate [cytosol] + H+ [cytosol] | several | - | - | -
ACALDt: Acetaldehyde reversible transport | Acetaldehyde [extracellular space] <-> Acetaldehyde [cytosol] | several | - | none (spontaneous) | -
ALAt2r: L alanine reversible transport via proton symport | L-Alanine [extracellular space] + H+ [extracellular space] <-> L-Alanine [cytosol] + H+ [cytosol] | several | - | WP_008638942.1 or WP_008639327.1 | -
ALAt4: Alanine-Sodium symporter | L-Alanine [extracellular space] + Sodium [extracellular space] -> L-Alanine [cytosol] + Sodium [cytosol] | several | - | WP_008635299.1 or WP_008639327.1 | -
ARGt5r: ARGtiDF | L-Arginine [extracellular space] <-> L-Arginine [cytosol] | several | - | WP_008637258.1 | -
CHLt2: Choline transport via proton symport | Choline [extracellular space] + H+ [extracellular space] <-> Choline [cytosol] + H+ [cytosol] | several | - | WP_008634596.1 | -
CO2t: CO2 transporter via diffusion | CO2 [extracellular space] <-> CO2 [cytosol] | several | - | none (spontaneous) | -
DADNt2: Deoxyadenosine transport in via proton symport | Deoxyadenosine [extracellular space] + H+ [extracellular space] -> Deoxyadenosine [cytosol] + H+ [cytosol] | several | - | WP_008637097.1 | -
DCYTt2: Deoxycytidine transport in via proton symport | Deoxycytidine [extracellular space] + H+ [extracellular space] -> Deoxycytidine [cytosol] + H+ [cytosol] | several | - | WP_008637097.1 | -
DURIt2: Deoxyuridine transport in via proton symport | Deoxyuridine [extracellular space] + H+ [extracellular space] -> Deoxyuridine [cytosol] + H+ [cytosol] | several | - | WP_008637097.1 | -
ETHAt: Ethanolamine transport via diffusion  extracellular | Ethanolamine [extracellular space] <-> Ethanolamine [cytosol] | several | - | - | -
GLYCLTt2r: Glycolate transport via proton symport, reversible | Glycolate [extracellular space] + H+ [extracellular space] <-> Glycolate [cytosol] + H+ [cytosol] | several | - | - | -
GLYt2r: Glycine reversible transport via proton symport | Glycine [extracellular space] + H+ [extracellular space] <-> Glycine [cytosol] + H+ [cytosol] | several | - | WP_008638942.1 or WP_008639327.1 | -
GTHRDt2: Glutathione transport | Reduced glutathione [extracellular space] -> Reduced glutathione [cytosol] | several | - | - | -
H2Ot: H2O transport via diffusion | H2O [extracellular space] <-> H2O [cytosol] | several | - | none (spontaneous) | -
H2St | Hydrogen sulfide [extracellular space] <-> Hydrogen sulfide [cytosol] | several | - | none (spontaneous) | -
HYXNt: Hypoxanthine transport | Hypoxanthine [extracellular space] <-> Hypoxanthine [cytosol] | several | - | - | -
Kt2r: Potassium reversible transport  via proton symport | H+ [extracellular space] + Potassium [extracellular space] -> H+ [cytosol] + Potassium [cytosol] | several | - | WP_008635217.1 or WP_008635837.1 or WP_008638262.1 | -
LYSt5r: LYStiDF | L-Lysine [extracellular space] <-> L-Lysine [cytosol] | several | - | WP_008637258.1 | -
MAN6Pt6_2: Mannose-6-phosphate transport via phosphate antiport | 2 Phosphate [cytosol] + D-Mannose 6-phosphate [extracellular space] -> D-Mannose 6-phosphate [cytosol] + 2 Phosphate [extracellular space] | several | - | - | -
NAt3_1: Sodium proton antiporter  HNA is 11 | Sodium [cytosol] + H+ [extracellular space] -> H+ [cytosol] + Sodium [extracellular space] | several | - | WP_008634610.1 or WP_008634807.1 or WP_008639835.1 | -
NH4t: Ammonia reversible transport | Ammonium [extracellular space] <-> Ammonium [cytosol] | several | - | none (spontaneous) | -
NOt: NO transport (diffusion) | Nitric oxide [extracellular space] <-> Nitric oxide [cytosol] | several | - | - | -
O2t: O2 transport  diffusion | O2 [extracellular space] <-> O2 [cytosol] | several | - | none (spontaneous) | -
ORNt: Ornithine transport via diffusion | Ornithine [extracellular space] <-> Ornithine [cytosol] | several | - | WP_008637258.1 | -
PROt2r: L proline reversible transport via proton symport | H+ [extracellular space] + L-Proline [extracellular space] <-> H+ [cytosol] + L-Proline [cytosol] | several | - | WP_008638399.1 or WP_008639654.1 | -
PROt4: Na+/Proline-L symporter | Sodium [extracellular space] + L-Proline [extracellular space] -> Sodium [cytosol] + L-Proline [cytosol] | several | - | WP_008639654.1 | -
PYDXNtr: Pyridoxine transport via diffusion | Pyridoxine [extracellular space] <-> Pyridoxine [cytosol] | several | - | - | -
UREAt: Urea transport via facilitate diffusion | Urea [extracellular space] <-> Urea [cytosol] | several | - | - | -
URIt2: Uridine transport in via proton symport | H+ [extracellular space] + Uridine [extracellular space] -> H+ [cytosol] + Uridine [cytosol] | several | - | WP_008637097.1 | -

Genes: WP_008638942.1, WP_008639327.1, WP_008635299.1, WP_008637258.1, WP_008634596.1, WP_008637097.1, WP_008635217.1, WP_008635837.1, WP_008638262.1, WP_008634610.1, WP_008634807.1, WP_008639835.1, WP_008638399.1, WP_008639654.1